Peptidyl-diphthamide biosynthesis in Seriola dumerili

Class: Protein modification. Proteins placed by automatic annotation (unreviewed entries).

Member: diphthine--ammonia ligase (EC 6.3.1.14). Genes: ENSSDUG00000015167.1 (A0A3B4USQ2)
  diphthine-[translation elongation factor 2] + NH4(+) + ATP = diphthamide-[translation elongation factor 2] + AMP + diphosphate + H(+) [RHEA:19753]
Member: 2-(3-amino-3-carboxypropyl)histidine synthase (EC 2.5.1.108). Genes: ENSSDUG00000012018.1 (A0A3B4UE55)
  L-histidyl-[translation elongation factor 2] + S-adenosyl-L-methionine = 2-[(3S)-amino-3-carboxypropyl]-L-histidyl-[translation elongation factor 2] + S-methyl-5'-thioadenosine + H(+) [RHEA:36783]
Member: diphthine methyl ester synthase (EC 2.1.1.314). Genes: ENSSDUG00000015735.1 (A0A3B4USM0)
  2-[(3S)-amino-3-carboxypropyl]-L-histidyl-[translation elongation factor 2] + 4 S-adenosyl-L-methionine = diphthine methyl ester-[translation elongation factor 2] + 4 S-adenosyl-L-homocysteine + 3 H(+) [RHEA:42652]
Other members. Genes: ENSSDUG00000005750.1 (A0A3B4TPU6)
